A KEGG organism pathway
Organism: Lentilactobacillus buchneri subsp. silagei CD034 (Prokaryotes > Bacteria > Bacilli > Lentilactobacillus)
Genes are placed on KEGG's reference pathway by orthology. The organism may not use every step.

## Reaction sequence 1 (genes listed for only part of it)
1. L-Aspartate => 4-Phospho-L-aspartate. ATP + L-Aspartate <=> ADP + 4-Phospho-L-aspartate (R00480, EC 2.7.2.4). Catalysed by aspartate kinase: lysc1 (LBUCD034_2078), lysc3 (LBUCD034_2405).
2. 4-Phospho-L-aspartate => L-Aspartate 4-semialdehyde. L-Aspartate 4-semialdehyde + Orthophosphate + NADP+ <=> 4-Phospho-L-aspartate + NADPH + H+ (R02291, EC 1.2.1.11). Catalysed by aspartate-semialdehyde dehydrogenase: asd (LBUCD034_2071).
3. L-Aspartate 4-semialdehyde <=> L-Homoserine. L-Homoserine + NAD+ <=> L-Aspartate 4-semialdehyde + NADH + H+ (R01773, EC 1.1.1.3). Catalysed by homoserine dehydrogenase: thrA (LBUCD034_2406). Alternatively: L-Homoserine + NADP+ <=> L-Aspartate 4-semialdehyde + NADPH + H+ (R01775, EC 1.1.1.3). Catalysed by homoserine dehydrogenase: thrA.
4. L-Homoserine <=> O-Succinyl-L-homoserine. Succinyl-CoA + L-Homoserine <=> CoA + O-Succinyl-L-homoserine (R01777, EC 2.3.1.46). Catalysed by homoserine O-succinyltransferase/O-acetyltransferase: metA (LBUCD034_1858).
5. O-Succinyl-L-homoserine => L-Cystathionine. O-Succinyl-L-homoserine + L-Cysteine <=> L-Cystathionine + Succinate (R03260, EC 2.5.1.48). Catalysed by cystathionine gamma-synthase: metB (LBUCD034_0676).
6. From the product of step 3: L-Homoserine => O-Phospho-L-homoserine. ATP + L-Homoserine <=> ADP + O-Phospho-L-homoserine (R01771, EC 2.7.1.39). Catalysed by homoserine kinase: thrb1 (LBUCD034_1543), thrb3 (LBUCD034_2408).
7. O-Phospho-L-homoserine => L-Cystathionine. Reaction R13363. No gene is listed for this step.
8. L-Cystathionine => L-Homocysteine. L-Cystathionine + H2O <=> L-Homocysteine + Ammonia + Pyruvate (R01286, EC 4.4.1.13). Catalysed by cysteine-S-conjugate beta-lyase: LBUCD034_2290; cysteine-S-conjugate beta-lyase: patB (LBUCD034_0657).
9. L-Homocysteine => L-Methionine. 5-Methyltetrahydropteroyltri-L-glutamate + L-Homocysteine <=> Tetrahydropteroyltri-L-glutamate + L-Methionine (R04405, EC 2.1.1.14). Catalysed by 5-methyltetrahydropteroyltriglutamate--homocysteine methyltransferase: metE (LBUCD034_0367).

## Reaction sequence 2 (genes listed for only part of it)
1. L-Methionine => S-Adenosyl-L-methionine. Orthophosphate + Diphosphate + S-Adenosyl-L-methionine <=> ATP + L-Methionine + H2O (R00177, EC 2.5.1.6). Catalysed by S-adenosylmethionine synthetase: metK (LBUCD034_1400).
2. S-Adenosyl-L-methionine => S-Adenosyl-L-homocysteine. Reaction R10404. No gene is listed for this step.
3. S-Adenosyl-L-homocysteine => S-Ribosyl-L-homocysteine. S-Adenosyl-L-homocysteine + H2O <=> S-Ribosyl-L-homocysteine + Adenine (R00194, EC 3.2.2.9). Catalysed by adenosylhomocysteine nucleosidase: pfs (LBUCD034_0750).
4. S-Ribosyl-L-homocysteine => L-Homocysteine. S-Ribosyl-L-homocysteine <=> (S)-4,5-Dihydroxypentane-2,3-dione + L-Homocysteine (R01291, EC 4.4.1.21). Catalysed by S-ribosylhomocysteine lyase: luxS (LBUCD034_0368).
5. L-Homocysteine => L-Cystathionine. Reaction R10305. No gene is listed for this step.
6. L-Cystathionine <=> L-Cysteine. Reaction R01001. No gene is listed for this step.

## Further reactions
5'-Methylthioadenosine => 5-Methylthio-D-ribose. 5'-Methylthioadenosine + H2O <=> Adenine + 5-Methylthio-D-ribose (R01401, EC 3.2.2.9). Catalysed by adenosylhomocysteine nucleosidase: pfs.
4-Methylthio-2-oxobutanoic acid <=> L-Methionine. L-Glutamine + 4-Methylthio-2-oxobutanoic acid <=> 2-Oxoglutaramate + L-Methionine (R12507, EC 2.6.1.117). Catalysed by L-glutamine---4-(methylsulfanyl)-2-oxobutanoate aminotransferase: LBUCD034_0843.
S-Adenosyl-L-homocysteine => L-Homocysteine. S-Adenosyl-L-homocysteine + H2O <=> Adenosine + L-Homocysteine (R00192, EC 3.13.2.1). Catalysed by adenosylhomocysteinase: LBUCD034_p0012.
Methanethiol => L-Methionine. O-Acetyl-L-homoserine + Methanethiol <=> L-Methionine + Acetate (R00651, EC 2.5.1.49). Catalysed by O-acetylhomoserine (thiol)-lyase: metY (LBUCD034_1857).
L-Homoserine => O-Acetyl-L-homoserine. Acetyl-CoA + L-Homoserine <=> CoA + O-Acetyl-L-homoserine (R01776, EC 2.3.1.31). Catalysed by homoserine O-succinyltransferase/O-acetyltransferase: metA.
O-Acetyl-L-homoserine => L-Homocysteine. O-Acetyl-L-homoserine + Hydrogen sulfide <=> L-Homocysteine + Acetate (R01287, EC 2.5.1.49). Catalysed by O-acetylhomoserine (thiol)-lyase: metY.
O-Acetyl-L-homoserine => L-Homocysteine. O-Acetyl-L-homoserine + Thiosulfate + Thioredoxin + H+ <=> L-Homocysteine + Sulfite + Thioredoxin disulfide + Acetate (R02026). Catalysed by cystathionine gamma-synthase: metB; O-acetylhomoserine (thiol)-lyase: metY.
O-Acetyl-L-homoserine => L-Cystathionine. O-Acetyl-L-homoserine + L-Cysteine <=> L-Cystathionine + Acetate (R03217, EC 2.5.1.48). Catalysed by cystathionine gamma-synthase: metB.
O-Succinyl-L-homoserine => 2-Oxobutanoate. O-Succinyl-L-homoserine + H2O <=> 2-Oxobutanoate + Succinate + Ammonia (R00999, EC 2.5.1.48). Catalysed by cystathionine gamma-synthase: metB.
2-Oxobutanoate <=> (S)-2-Aminobutanoate. (S)-2-Aminobutanoate + 2-Oxoglutarate <=> 2-Oxobutanoate + L-Glutamate (R10991, EC 2.6.1.42). Catalysed by branched-chain amino acid aminotransferase: ilvE1 (LBUCD034_0753), ilvE2 (LBUCD034_0754).
(S)-2-Aminobutanoate => gamma-L-Glutamyl-L-2-aminobutyrate. ATP + L-Glutamate + (S)-2-Aminobutanoate <=> ADP + Orthophosphate + gamma-L-Glutamyl-L-2-aminobutyrate (R10993, EC 6.3.2.2). Catalysed by glutamate---cysteine ligase: gshA1 (LBUCD034_0256), gshA2 (LBUCD034_0257), gshA3 (LBUCD034_0263), LBUCD034_0719.
O-Succinyl-L-homoserine => L-Homocysteine. O-Succinyl-L-homoserine + Hydrogen sulfide <=> L-Homocysteine + Succinate (R01288, EC 2.5.1.48). Catalysed by cystathionine gamma-synthase: metB.
L-Cysteine <=> Pyruvate. L-Cysteine + H2O <=> Hydrogen sulfide + Pyruvate + Ammonia (R00782, EC 4.4.1.13). Catalysed by cysteine-S-conjugate beta-lyase: LBUCD034_2290; cysteine-S-conjugate beta-lyase: patB.
Mercaptopyruvate => 3-Mercaptolactate. 3-Mercaptolactate + NAD+ <=> Mercaptopyruvate + NADH + H+ (R03104, EC 1.1.1.27). Catalysed by L-lactate dehydrogenase: hic1 (LBUCD034_0318), hic2 (LBUCD034_0320), ldhL (LBUCD034_1629).
L-Cystine => Thiocysteine. L-Cystine + H2O <=> Pyruvate + Ammonia + Thiocysteine (R02408, EC 4.4.1.13). Catalysed by cysteine-S-conjugate beta-lyase: LBUCD034_2290; cysteine-S-conjugate beta-lyase: patB.
O-Phospho-L-serine <=> 3-Phosphonooxypyruvate. O-Phospho-L-serine + 2-Oxoglutarate <=> 3-Phosphonooxypyruvate + L-Glutamate (R04173, EC 2.6.1.52). Catalysed by phosphoserine aminotransferase: serC (LBUCD034_0314).
3-Phosphonooxypyruvate <=> 3-Phospho-D-glycerate. 3-Phospho-D-glycerate + NAD+ <=> 3-Phosphonooxypyruvate + NADH + H+ (R01513, EC 1.1.1.95). Catalysed by D-3-phosphoglycerate dehydrogenase / 2-oxoglutarate reductase: LBUCD034_0059, LBUCD034_0066, sera1 (LBUCD034_0313), LBUCD034_0654, LBUCD034_0871.
L-Methionine S-oxide => L-Methionine. L-Methionine + Thioredoxin disulfide + H2O <=> L-Methionine S-oxide + Thioredoxin (R02025, EC 1.8.4.14). Catalysed by L-methionine (R)-S-oxide reductase: LBUCD034_1028.

Name of this pathway: Cysteine and methionine metabolism - Lentilactobacillus buchneri subsp. silagei CD034
KEGG pathway lbn00270
Class: Metabolism > Amino acid metabolism

Cysteine and methionine are sulfur-containing amino acids. Cysteine is synthesized from serine through different pathways in different organism groups. In bacteria and plants, cysteine is converted from serine (via acetylserine) by transfer of hydrogen sulfide. In animals, methionine-derived homocysteine is used as sulfur source and its condensation product with serine (cystathionine) is converted to cysteine. Cysteine is metabolized to pyruvate in multiple routes. Methionine is an essential amino acid, which animals cannot synthesize. In bacteria and plants, methionine is synthesized from aspartate. S-Adenosylmethionine (SAM), synthesized from methionine and ATP, is a methyl group donor in many important transfer reactions including DNA methylation for regulation of gene expression. SAM may also be used to regenerate methionine in the methionine salvage pathway.

## Modules complete in this genome
Methionine biosynthesis, aspartate => homoserine => methionine (M00017)
